Chromatin organisation > post-translational histone modification > PRC1 bifunctional histone ubiquitination and methylation reader complex > core components > modification writer component RING1
Actinidia chinensis, MapMan bin assignment (PLAZA 5.0)

Identifier: 12.3.6.1.2
Parent bin: Chromatin organisation > post-translational histone modification > PRC1 bifunctional histone ubiquitination and methylation reader complex > core components

Genes assigned to this bin (4):
- Actinidia05649
- Actinidia18450
- Actinidia30464
- Actinidia39322
